Selenocysteinyl-tRNA(Sec) biosynthesis in Aedoeadaptatus nemausensis

Class: Aminoacyl-tRNA biosynthesis. Proteins placed by automatic annotation (unreviewed entries).

Sub-pathway: selenocysteinyl-tRNA(Sec) from L-seryl-tRNA(Sec) (bacterial route)
Step 1 of 1: L-seryl-tRNA(Sec) selenium transferase (EC 2.9.1.1). Genes: selA (PEPNEM18_01500, A0A6V6Y6S0)
  L-seryl-tRNA(Sec) + selenophosphate + H(+) = L-selenocysteinyl-tRNA(Sec) + phosphate [RHEA:22728]
